One subsystem of EMBL GEMs Diaphorobacter polyhydroxybutyrativorans SL 205, a genome-scale metabolic model of Diaphorobacter polyhydroxybutyrativorans SL 205: 6 reactions and 4 genes.
The model file names no subsystems; reactions are grouped by the subsystem or pathway that their identifiers have in BiGG, VMH, KEGG or MetaCyc, so a group may be only a fragment of its pathway.

- 3-(4-Hydroxyphenyl)pyruvate + O2 → CO2 + Homogentisate in the cytosol. 4 Hydroxyphenylpyruvateoxygen oxidoreductase (EC 1.13.11.27), encoded by hppD [WP_088887701_1].
- O2 + Homogentisate → H+ + 4 Maleylacetoacetate in the cytosol. Homogentisateoxygen 1 2 oxidoreductase  decyclizing (EC 1.13.11.5), no gene assigned.
- 4 Maleylacetoacetate → 4 Fumarylacetoacetate in the cytosol. Maleylacetoacetate isomerase (EC 5.2.1.2), encoded by maiA [WP_088886859_1].
- H2O + 4 Fumarylacetoacetate → Acetoacetate + Fumarate + H+ in the cytosol. Fumarylacetoacetase (EC 3.7.1.2), no gene assigned.
- 5-Carboxymethyl-2-hydroxymuconate → 5-Carboxy-2-oxohept-3-enedioate in the cytosol. 5 carboxymethyl 2 hydroxymuconate delta isomerase (EC 5.3.3.10), no gene assigned.
- 2-Hydroxyhepta-2-4-dienedioate ⇌ 2-Oxohept-3-ene-1,7-dioate in the cytosol. 2-hydroxyhepta-2,4-diene-1,7-dioate isomerase, encoded by BA022_RS05870 [WP_088886860_1] or BA022_RS06185 [WP_088886906_1].

Subsystem: Tyrosine metabolism